Chromatin organisation > histone chaperone activities > histone chaperone (NRP)
Oryza brachyantha, MapMan bin assignment (PLAZA 5.0)

Identifier: 12.2.7
Parent bin: Chromatin organisation > histone chaperone activities

Genes assigned to this bin (2):
- LOC102704120 (NAP1-related protein 2)
- LOC102710687 (NAP1-related protein 1)
